A KEGG organism pathway
Organism: Amycolatopsis albispora (Prokaryotes > Bacteria > Actinomycetota > Amycolatopsis)
Genes are placed on KEGG's reference pathway by orthology. The organism may not use every step.

## Reactions
- OPC8-CoA => trans-2-Enoyl-OPC8-CoA. OPC8-CoA + FAD <=> trans-2-Enoyl-OPC8-CoA + FADH2 (R07888, EC 1.3.3.6). Catalysed by acyl-CoA oxidase: A4R43_23645.
- 3-Oxo-OPC8-CoA => OPC6-CoA. OPC6-CoA + Acetyl-CoA <=> CoA + 3-Oxo-OPC8-CoA (R07891, EC 2.3.1.16). Catalysed by acetyl-CoA acyltransferase: A4R43_13890, A4R43_15930, A4R43_15980, A4R43_19620.
- OPC6-CoA => trans-2-Enoyl-OPC6-CoA. OPC6-CoA + FAD <=> trans-2-Enoyl-OPC6-CoA + FADH2 (R07892, EC 1.3.3.6). Catalysed by acyl-CoA oxidase: A4R43_23645.
- 3-Oxo-OPC6-CoA => OPC4-CoA. OPC4-CoA + Acetyl-CoA <=> CoA + 3-Oxo-OPC6-CoA (R07895, EC 2.3.1.16). Catalysed by acetyl-CoA acyltransferase: A4R43_13890, A4R43_15930, A4R43_15980, A4R43_19620.
- OPC4-CoA => trans-2-Enoyl-OPC4-CoA. OPC4-CoA + FAD <=> trans-2-Enoyl-OPC4-CoA + FADH2 (R07896, EC 1.3.3.6). Catalysed by acyl-CoA oxidase: A4R43_23645.
- 3-Oxo-OPC4-CoA => (+)-7-Isojasmonic acid CoA. (+)-7-Isojasmonic acid CoA + Acetyl-CoA <=> CoA + 3-Oxo-OPC4-CoA (R07899, EC 2.3.1.16). Catalysed by acetyl-CoA acyltransferase: A4R43_13890, A4R43_15930, A4R43_15980, A4R43_19620.

The pathway described above: alpha-Linolenic acid metabolism - Amycolatopsis albispora
KEGG pathway aab00592
Class: Metabolism > Lipid metabolism
